Amino sugar and nucleotide sugar metabolism in Picrophilus torridus (strain ATCC 700027 / DSM 9790 / JCM 10055 / NBRC 100828)
Subsystem of Path2Models BMID000000141080, a genome-scale metabolic model of Picrophilus torridus (strain ATCC 700027 / DSM 9790 / JCM 10055 / NBRC 100828). It holds 16 reactions and 12 genes.
The model assigns no subsystems; reactions are grouped by the KEGG pathway of their KEGG reaction, so a group may be only a fragment of its pathway. Arrows are two-way because the pipeline did not curate directions.

- UDP-D-glucose(2-) ⇌ UDP-alpha-D-galactose in the intracellular. UDP-glucose 4-epimerase (EC 5.1.3.2), encoded by PTO0541. KEGG R00291.
- H(+) + N-acetyl-D-glucosamine 6-phosphate + ADP ⇌ N-acetyl-D-glucosamine + ATP in the intracellular. D-Mannitol:NAD+ 2-oxidoreductase (EC 2.7.1.59), encoded by PTO0011 or PTO1094. KEGG R01201.
- N,N'-diacetylchitobiose + H2O ⇌ 2 N-acetyl-D-glucosamine in the intracellular. chitobiose N-acetylglucosaminohydrolase (EC 3.2.1.52), encoded by PTO0020. KEGG R00022, R06141.
- H2O + N-acetyl-D-glucosamine 6-phosphate ⇌ acetate + 2-ammonio-2-deoxy-D-glucopyranose 6-phosphate(1-) in the intracellular. N-Acetyl-D-glucosamine-6-phosphate amidohydrolase (EC 3.5.1.25), encoded by PTO0013. KEGG R02059.
- L-glutamine zwitterion + beta-D-fructofuranose 6-phosphate(2-) ⇌ 2-ammonio-2-deoxy-D-glucopyranose 6-phosphate(1-) + L-glutamate in the intracellular. L-glutamine:D-fructose-6-phosphate isomerase (deaminating) (EC 2.6.1.16), encoded by PTO0012 or PTO1138. KEGG R00768.
- H2O + 2-ammonio-2-deoxy-D-glucopyranose 6-phosphate(1-) ⇌ NH4(+) + beta-D-fructofuranose 6-phosphate(2-) in the intracellular. D-glucosamine-6-phosphate aminohydrolase (ketol isomerizing) (EC 3.5.99.6), encoded by PTO0012 or PTO1138. KEGG R00765.
- beta-D-fructofuranose 6-phosphate(2-) ⇌ alpha-D-glucose 6-phosphate(2-) in the intracellular. alpha-D-Glucose 6-phosphate ketol-isomerase (EC 5.3.1.9), encoded by PTO1226. KEGG R02740.
- alpha-D-glucose 6-phosphate(2-) ⇌ alpha-D-glucose 1-phosphate(2-) in the intracellular. alpha-D-Glucose 1-phosphate 1,6-phosphomutase (EC 5.4.2.10, 5.4.2.2, 5.4.2.5, 5.4.2.6, 5.4.2.8), encoded by PTO1166. KEGG R00959.
- H(+) + alpha-D-glucose 6-phosphate(2-) + ADP ⇌ ATP + alpha-D-glucose in the intracellular. ATP:alpha-D-glucose 6-phosphotransferase (EC 2.7.1.1, 2.7.1.2), encoded by PTO1216. KEGG R01786.
- an oligophosphate + alpha-D-glucose ⇌ an oligophosphate + alpha-D-glucose 6-phosphate(2-) in the intracellular. Polyphosphate:D-glucose 6-phosphotransferase (EC 2.7.1.63), encoded by PTO1216. KEGG R02189.
- beta-D-fructofuranose 6-phosphate(2-) ⇌ D-mannopyranose 6-phosphate(2-) in the intracellular. D-mannose-6-phosphate aldose-ketose-isomerase (EC 5.3.1.8), encoded by PTO1226. KEGG R00772, R01819.
- alpha-D-mannose 1-phosphate(2-) ⇌ D-mannopyranose 6-phosphate(2-) in the intracellular. D-mannose 6-phosphate 1,6-phosphomutase (EC 5.4.2.8), encoded by PTO1166. KEGG R01818.
- H(+) + CoA + N-acetyl-D-glucosamine 6-phosphate ⇌ acetyl-CoA(4-) + 2-ammonio-2-deoxy-D-glucopyranose 6-phosphate(1-) in the intracellular. acetyl-CoA:D-glucosamine-6-phosphate N-acetyltransferase (EC 2.3.1.4), encoded by PTO0013. KEGG R02058.
- (R)-lactate + N-acetyl-D-glucosamine 6-phosphate ⇌ N-acetyl-beta-muramate 6-phosphate + H2O in the intracellular. N-acetylmuramate 6-phosphate hydro-lyase (N-acetyl-D-glucosamine 6-phosphate forming) (EC 4.2.1.126), encoded by PTO0014. KEGG R08555.
- H(+) + GTP + alpha-D-mannose 1-phosphate(2-) ⇌ diphosphate(3-) + GDP-alpha-D-mannose in the intracellular. GTP:alpha-D-mannose-1-phosphate guanylyltransferase (EC 2.7.7.13), encoded by PTO0702. KEGG R00885.
- H(+) + GDP-alpha-D-mannose + phosphate ⇌ H(+) + GDP(2-) + alpha-D-mannose 1-phosphate(2-) in the intracellular. GDP:D-mannose-1-phosphate guanylyltransferase (EC 2.7.7.22), encoded by PTO0702. KEGG R00883.